Organism: Methanocella conradii HZ254. Proteins placed by automatic annotation (unreviewed entries).

Member: pyridoxal 5'-phosphate synthase (glutamine hydrolyzing) (EC 4.3.3.6). Genes: pdxS (Mtc_1361, H8IAL8)
  aldehydo-D-ribose 5-phosphate + D-glyceraldehyde 3-phosphate + L-glutamine = pyridoxal 5'-phosphate + L-glutamate + phosphate + 3 H2O + H(+) [RHEA:31507]
Member: pyridoxal 5'-phosphate synthase (glutamine hydrolyzing) (EC 4.3.3.6); glutaminase (EC 3.5.1.2). Genes: pdxT (Mtc_1286, H8I9J5)
  aldehydo-D-ribose 5-phosphate + D-glyceraldehyde 3-phosphate + L-glutamine = pyridoxal 5'-phosphate + L-glutamate + phosphate + 3 H2O + H(+) [RHEA:31507]
  L-glutamine + H2O = L-glutamate + NH4(+) [RHEA:15889]

Pathway: pyridoxal 5'-phosphate biosynthesis (cofactor biosynthesis) in Methanocella conradii HZ254.
